EMBL GEMs Acinetobacter marinus ANC 3699: Aromatic Compounds Degradation, B Ketoadipate pathway
Organism: Acinetobacter marinus ANC 3699
22 reactions and 22 genes.
The model file names no subsystems; reactions are grouped by the subsystem or pathway that their identifiers have in BiGG, VMH, KEGG or MetaCyc, so a group may be only a fragment of its pathway.

1. 4-Coumarate:Coa Ligase (AMP-Forming) (4CMCOAS), EC 6.2.1.12
   ATP + CoA + Trans 4 Hydroxycinnamate -> AMP + Diphosphate + P coumaroyl CoA C30H38N7O18P3S1  (cytosol)
   Genes: WP_092614533.1

2. Enoyl CoA hydratasealdolase (COCOAHA)
   H2O + P coumaroyl CoA C30H38N7O18P3S1 -> Acetyl-CoA + 4-Hydroxybenzaldehyde  (cytosol)
   Genes: WP_092614529.1

3. 4 hydroxybenzoate NADPHoxygen oxidoreductase  3 hydroxylating (4HBHYOX), EC 1.14.13.33
   4-Hydroxybenzoate + H+ + NADPH + O2 -> H2O + NADP+ + 3,4-Dihydroxybenzoate  (cytosol)
   Genes: WP_092614526.1

4. Protocatechuate 3 4 dioxygenase (PCADYOX), EC 1.13.11.3
   O2 + 3,4-Dihydroxybenzoate -> 2 H+ + Cis,cis-Butadiene-1,2,4-tricarboxylate  (cytosol)
   Genes: WP_092621172.1 and WP_092621175.1

5. MUCCY kt (MUCCY_kt), EC 5.5.1.2
   H+ + Cis,cis-Butadiene-1,2,4-tricarboxylate -> 4-Carboxymuconolactone  (cytosol)
   Genes: WP_092621160.1

6. 4CMLCL kt (4CMLCL_kt), EC 4.1.1.44
   H+ + 4-Carboxymuconolactone -> CO2 + 5-Oxo-4,5-dihydrofuran-2-acetate  (cytosol)
   Genes: WP_092621169.1

7. Mucolactone isomerase (MUCLI), EC 5.3.3.4
   Mucolactone <-> 5-Oxo-4,5-dihydrofuran-2-acetate  (cytosol)
   Genes: WP_092619990.1

8. 3-oxoadipate enol-lactone hydrolase (OXOAEL), EC 3.1.1.24
   H2O + 5-Oxo-4,5-dihydrofuran-2-acetate -> H+ + 3-Oxoadipate  (cytosol)
   Genes: WP_092621163.1 or WP_092621859.1

9. 3-oxoadipate CoA-transferase (3OADPCOAT), EC 2.8.3.6
   Succinyl-CoA + 3-Oxoadipate -> 3-Oxoadipyl-CoA + Succinate  (cytosol)
   Genes: WP_092621874.1 and WP_092621877.1

10. Benzoate 1,2-dioxygenase (BZ12DOX), EC 1.14.12.10
   H+ + NADH + O2 + Benzoate -> NAD+ + Cis-1,2-Dihydroxycyclohexa-3,5-diene-1-carboxylate  (cytosol)
   Genes: (WP_092619996.1 and WP_092619999.1) or (WP_092619993.1 and WP_092619996.1 and WP_092619999.1)

11. 1,2-dihydrodihydroxybenzoate dehydrogenase (BZDIOLDH), EC 1.3.1.25
   NAD+ + Cis-1,2-Dihydroxycyclohexa-3,5-diene-1-carboxylate -> CO2 + NADH + Catechol  (cytosol)
   Genes: WP_092620002.1

12. Catechol 1,2-dioxygenase; (CATDOX), EC 1.13.11.1
   O2 + Catechol -> 2 H+ + Cis,cis-Muconate  (cytosol)
   Genes: WP_092619981.1

13. Muconate cycloisomerase (MUCCYCI), EC 5.5.1.1
   H+ + Cis,cis-Muconate <-> Mucolactone  (cytosol)
   Genes: WP_092619987.1

14. Feruloyl coenzyme A synthetase  AMP forming (CAFFCOA), EC 6.2.1.12
   ATP + CoA + 3,4-Dihydroxy-trans-cinnamate -> AMP + Diphosphate + Caffeoyl-CoA  (cytosol)
   Genes: WP_092614533.1

15. Enoyl CoA hydratasealdolase (CACOAHA)
   H2O + Caffeoyl-CoA -> Acetyl-CoA + 3,4-dihydroxybenzaldehyde  (cytosol)
   Genes: WP_092614529.1

16. VNDH 3 (VNDH_3)
   H2O + NAD+ + 3,4-dihydroxybenzaldehyde -> 2 H+ + NADH + 3,4-Dihydroxybenzoate  (cytosol)
   Genes: WP_092614531.1

17. Coniferyl alcohol dehydrogenase (COALCDH)
   NAD+ + Coniferol -> H+ + NADH + Coniferyl aldehyde  (cytosol)

18. Coniferyl aldehyde dehydrogenase (COALDDH), EC 1.2.1.68
   H2O + NAD+ + Coniferyl aldehyde -> 2 H+ + NADH + Ferulate  (cytosol)
   Genes: WP_092619285.1

19. Feruloyl coenzyme A synthetase  AMP forming (FERULCOAS), EC 6.2.1.34
   ATP + CoA + Ferulate -> AMP + Diphosphate + Feruloyl-CoA  (cytosol)
   Genes: WP_092614533.1

20. Enoyl coa hydratasealdolase (FCOAHA), EC 4.1.2.41
   H2O + Feruloyl-CoA -> Acetyl-CoA + Vanillin  (cytosol)
   Genes: WP_092614529.1

21. VanillinNAD oxidoreductase (VNDH), EC 1.2.1.67
   H2O + NAD+ + Vanillin -> 2 H+ + NADH + Vanillate  (cytosol)
   Genes: WP_092614531.1

22. Vanillateoxygen oxidoreductase  demethylating (VNTDM), EC 1.14.13.82
   H+ + NADH + O2 + Vanillate -> Formaldehyde + H2O + NAD+ + 3,4-Dihydroxybenzoate  (cytosol)
   Genes: WP_092614520.1 and WP_092614522.1